Armh3
Organism: Mus musculus (translated from human by orthology)
Evidence: text mining, prediction, high-throughput screens or automatic expansion of pathway diagrams; not curated as such by hand
Identifier: Q6PD19
Protein name: Armadillo-like helical domain-containing protein 3

Text-mined or predicted regulation:
- Transcription factors without a cited paper, each regulates transcription of Armh3: Cebpa, E2f1, Egr1, Esr1, Ets1, Fos, Foxa1, Gata2, Gata3, Hnf4a, Mitf, Stat1, Tfap2c [PAZAR, DoRothEA confidence D]; Ctcf, Tp53 [ARACNe-GTEx, PAZAR, DoRothEA confidence D]; Max, Nanog, Sp1, Tcf12, Yy1 [ENCODE-distal]; Spi1 [HOCOMOCO, JASPAR, PAZAR, DoRothEA confidence C]; Znf263 [ENCODE-proximal, PAZAR, DoRothEA confidence D]